iYali4 (Yarrowia_lipolytica_W29-GEM): Steroid biosynthesis / Biosynthesis of secondary metabolites
Organism: Yarrowia lipolytica CLIB122
5 reactions and 6 genes.

- episterol + H+ + NADPH + oxygen => ergosta-5,7,24(28)-trien-3beta-ol + 2 H2O + NADP(+) in the cytoplasm. C-5 sterol desaturase, encoded by YALI0D20878g.
- (S)-2,3-epoxysqualene => lanosterol in the cytoplasm. lanosterol synthase, encoded by YALI0F04378g.
- 2 H+ + lanosterol + 3 NADPH + 3 oxygen => 4,4-dimethyl-5alpha-cholesta-8,14,24-trien-3beta-ol + formate + 4 H2O + 3 NADP(+) in the cytoplasm. cytochrome P450 lanosterol 14-alpha-demethylase (NADP), encoded by YALI0B05126g and YALI0D04422g.
- 4,4-dimethyl-5alpha-cholesta-8,14,24-trien-3beta-ol + H+ + NADPH => 14-demethyllanosterol + NADP(+) in the cytoplasm. C-14 sterol reductase, encoded by YALI0B23298g.
- S-adenosyl-L-methionine + zymosterol => fecosterol + H+ + S-adenosyl-L-homocysteine in the cytoplasm. S-adenosyl-methionine delta-24-sterol-c-methyltransferase, encoded by YALI0F08701g.